# Peptidoglycan biosynthesis - Pendulispora brunnea
KEGG pathway pbru00550
Organism: Pendulispora brunnea (Prokaryotes > Bacteria > Myxococcota > Pendulispora)
The steps and any description are KEGG's general ones. This genome's genes are matched to them by orthology.
Only part of this genome's gene assignments is listed here.
Class: Metabolism > Glycan biosynthesis and metabolism

[Reactions]
  UDP-N-acetyl-alpha-D-glucosamine => UDP-N-acetyl-3-(1-carboxyvinyl)-D-glucosamine. Phosphoenolpyruvate + UDP-N-acetyl-alpha-D-glucosamine <=> UDP-N-acetyl-3-(1-carboxyvinyl)-D-glucosamine + Orthophosphate (R00660, EC 2.5.1.7). Catalysed by UDP-N-acetylglucosamine 1-carboxyvinyltransferase: murA (LZC95_04350).
  UDP-N-acetylmuramate => UDP-N-acetylmuramoyl-L-alanine. ATP + UDP-N-acetylmuramate + L-Alanine <=> ADP + Orthophosphate + UDP-N-acetylmuramoyl-L-alanine (R03193, EC 6.3.2.8). Catalysed by UDP-N-acetylmuramate--alanine ligase: murC (LZC95_39305).
  UDP-N-acetylmuramoyl-L-alanine => UDP-N-acetylmuramoyl-L-alanyl-D-glutamate. ATP + UDP-N-acetylmuramoyl-L-alanine + D-Glutamate <=> ADP + Orthophosphate + UDP-N-acetylmuramoyl-L-alanyl-D-glutamate (R02783, EC 6.3.2.9). Catalysed by UDP-N-acetylmuramoylalanine--D-glutamate ligase: murD (LZC95_39320).
  UDPMurNAc(oyl-L-Ala-D-gamma-Glu-L-Lys-D-Ala-D-Ala) + di-trans,poly-cis-Undecaprenyl phosphate => MurAc(oyl-L-Ala-D-gamma-Glu-L-Lys-D-Ala-D-Ala)-diphospho-undecaprenol. UDPMurNAc(oyl-L-Ala-D-gamma-Glu-L-Lys-D-Ala-D-Ala) + di-trans,poly-cis-Undecaprenyl phosphate <=> UMP + MurAc(oyl-L-Ala-D-gamma-Glu-L-Lys-D-Ala-D-Ala)-diphospho-undecaprenol (R05629, EC 2.7.8.13). Catalysed by phospho-N-acetylmuramoyl-pentapeptide-transferase: mraY (LZC95_39325).
  UDP-N-acetylmuramoyl-L-alanyl-D-glutamyl-6-carboxy-L-lysyl-D-alanyl-D-alanine + di-trans,poly-cis-Undecaprenyl phosphate => Undecaprenyl-diphospho-N-acetylmuramoyl-L-alanyl-D-glutamyl-meso-2,6-diaminopimeloyl-D-alanyl-D-alanine. UDP-N-acetylmuramoyl-L-alanyl-D-glutamyl-6-carboxy-L-lysyl-D-alanyl-D-alanine + di-trans,poly-cis-Undecaprenyl phosphate <=> UMP + Undecaprenyl-diphospho-N-acetylmuramoyl-L-alanyl-D-glutamyl-meso-2,6-diaminopimeloyl-D-alanyl-D-alanine (R05630, EC 2.7.8.13). Catalysed by phospho-N-acetylmuramoyl-pentapeptide-transferase: mraY.
  trans,trans-Farnesyl diphosphate => di-trans,poly-cis-Undecaprenyl diphosphate. trans,trans-Farnesyl diphosphate + 8 Isopentenyl diphosphate <=> di-trans,poly-cis-Undecaprenyl diphosphate + 8 Diphosphate (R06447, EC 2.5.1.31). Catalysed by undecaprenyl diphosphate synthase: uppS (LZC95_40545).

[Other genes on the map]
  ftsW (LZC95_39315): peptidoglycan glycosyltransferase [K03588; EC 2.4.99.28]
  pbpC (LZC95_18555): penicillin-binding protein 1C [K05367; EC 2.4.99.28]
  mrdA (LZC95_36555): penicillin-binding protein 2 [K05515; EC 3.4.16.4]
  rodA (LZC95_36560): peptidoglycan glycosyltransferase [K05837; EC 2.4.99.28]
  dacB (LZC95_27895): (GenBank) D-alanyl-D-alanine carboxypeptidase/D-alanyl-D-alanine-endopeptidase [K07259; EC 3.4.16.4, 3.4.21.-]
  dacB (LZC95_42495): (GenBank) D-alanyl-D-alanine carboxypeptidase/D-alanyl-D-alanine-endopeptidase [K07259; EC 3.4.16.4, 3.4.21.-]
